Carbohydrate metabolism > sucrose metabolism > degradation > invertase activities > alkaline sucrose-specific invertase (CIN)
Magnolia biondii, MapMan bin assignment (PLAZA 5.0)

Identifier: 3.1.4.1.3
Parent bin: Carbohydrate metabolism > sucrose metabolism > degradation > invertase activities

Genes assigned to this bin (6):
MBI01_g33953_MAGBIO, MBI05_g37450_MAGBIO, MBI09_g27602_MAGBIO, MBI13_g30272_MAGBIO, MBI17_g09749_MAGBIO, MBI19_g03288_MAGBIO
